Valine, leucine, and isoleucine metabolism in Brevundimonas viscosa CGMCC 1 10683
Subsystem of EMBL GEMs Brevundimonas viscosa CGMCC 1 10683, a genome-scale metabolic model of Brevundimonas viscosa CGMCC 1 10683. It holds 10 reactions and 6 genes.
The model file names no subsystems; reactions are grouped by the subsystem or pathway that their identifiers have in BiGG, VMH, KEGG or MetaCyc, so a group may be only a fragment of its pathway.

reaction | equation | compartment | EC | gene rule | PMID
Ketol-acid reductoisomerase (2,3-dihydroxy-3-methylbutanoate) | (R)-2,3-Dihydroxy-3-methylbutanoate + Nicotinamide adenine dinucleotide phosphate <=> (S)-2-Acetolactate + H+ + Nicotinamide adenine dinucleotide phosphate - reduced | cytosol | 1.1.1.86 | WP_092310167.1 | -
L-threonine deaminase | L-Threonine => 2-Oxobutanoate + Ammonium | cytosol | 4.3.1.19 | WP_092306724.1 or WP_092312580.1 | -
2-aceto-2-hydroxybutanoate synthase | 2-Oxobutanoate + H+ + Pyruvate => (S)-2-Aceto-2-hydroxybutanoate + CO2 | cytosol | 2.2.1.6 | - | -
Ketol-acid reductoisomerase (2-Acetolactate) | (S)-2-Aceto-2-hydroxybutanoate + H+ + Nicotinamide adenine dinucleotide phosphate - reduced <=> (R)-2,3-Dihydroxy-3-methylpentanoate + Nicotinamide adenine dinucleotide phosphate | cytosol | 1.1.1.86 | WP_092310167.1 | -
Dihydroxy-acid dehydratase (2,3-dihydroxy-3-methylpentanoate) | (R)-2,3-Dihydroxy-3-methylpentanoate => (S)-3-Methyl-2-oxopentanoate + H2O | cytosol | 4.2.1.9 | WP_092306960.1 | -
Isoleucine transaminase | 2-Oxoglutarate + L-Isoleucine <=> (S)-3-Methyl-2-oxopentanoate + L-Glutamate | cytosol | 2.6.1.42 | WP_092308639.1 | -
Leucine transaminase (irreversible) | 4-Methyl-2-oxopentanoate + L-Glutamate => 2-Oxoglutarate + L-Leucine | cytosol | 2.6.1.67 | WP_092308639.1 | -
Valine transaminase | 2-Oxoglutarate + L-Valine <=> 3-Methyl-2-oxobutanoate + L-Glutamate | cytosol | 2.6.1.6 | WP_092308639.1 | -
Valine dehydrogenase | H2O + Nicotinamide adenine dinucleotide + L-Valine <=> 3-Methyl-2-oxobutanoate + H+ + Nicotinamide adenine dinucleotide - reduced + Ammonium | cytosol | 1.4.1.23, 1.4.1.9 | WP_092311594.1 | -
L leucine dehydrogenase | H2O + L-Leucine + Nicotinamide adenine dinucleotide <=> 4-Methyl-2-oxopentanoate + H+ + Nicotinamide adenine dinucleotide - reduced + Ammonium | cytosol | 1.4.1.9 | WP_092311594.1 | -